# Butanoate metabolism - Kwoniella shivajii
KEGG pathway ksh00650
Organism: Kwoniella shivajii (Eukaryotes > Fungi > Basidiomycetes > Tremellomycetes)
Genes are placed on KEGG's reference pathway by orthology. The organism may not use every step.
Class: Metabolism > Carbohydrate metabolism

[GABA (gamma-Aminobutyrate) shunt (module M00027, complete in this genome)]
1) L-Glutamate => 4-Aminobutanoate. L-Glutamate <=> 4-Aminobutanoate + CO2 (R00261, EC 4.1.1.15). Catalysed by glutamate decarboxylase: IL334_000325 (87952456).
2) 4-Aminobutanoate <=> Succinate semialdehyde. 4-Aminobutanoate + 2-Oxoglutarate <=> Succinate semialdehyde + L-Glutamate (R01648, EC 2.6.1.19). Catalysed by 4-aminobutyrate aminotransferase: IL334_000986 (87953117), IL334_001846 (87953977); 4-aminobutyrate aminotransferase / (S)-3-amino-2-methylpropionate transaminase: IL334_006524 (87958654).
3) Succinate semialdehyde => Succinate. Succinate semialdehyde + NAD+ + H2O <=> Succinate + NADH + H+ (R00713, EC 1.2.1.16). Catalysed by succinate-semialdehyde dehydrogenase / glutarate-semialdehyde dehydrogenase: IL334_001849 (87953980), IL334_001975 (87954106). Alternatively: Succinate semialdehyde + NADP+ + H2O <=> Succinate + NADPH + H+ (R00714, EC 1.2.1.16, 1.2.1.79). Catalysed by succinate-semialdehyde dehydrogenase / glutarate-semialdehyde dehydrogenase: IL334_001849, IL334_001975.

[Ketone body biosynthesis, acetyl-CoA => acetoacetate/3-hydroxybutyrate/acetone (module M00088, partly present)]
1) Acetyl-CoA <=> Acetoacetyl-CoA. 2 Acetyl-CoA <=> CoA + Acetoacetyl-CoA (R00238, EC 2.3.1.9). Catalysed by acetyl-CoA C-acetyltransferase: IL334_002814 (87954945).
2) Acetoacetyl-CoA + Acetyl-CoA => (S)-3-Hydroxy-3-methylglutaryl-CoA. (S)-3-Hydroxy-3-methylglutaryl-CoA + CoA <=> Acetyl-CoA + H2O + Acetoacetyl-CoA (R01978, EC 2.3.3.10). Catalysed by hydroxymethylglutaryl-CoA synthase: IL334_004488 (87956619).
3) (S)-3-Hydroxy-3-methylglutaryl-CoA => Acetoacetate + Acetyl-CoA. (S)-3-Hydroxy-3-methylglutaryl-CoA <=> Acetyl-CoA + Acetoacetate (R01360, EC 4.1.3.4). Catalysed by hydroxymethylglutaryl-CoA lyase: IL334_002949 (87955080).
4) Acetoacetate <=> (R)-3-Hydroxybutanoate. Reaction R01361. No gene is listed for this step.
5) From the product of step 3: Acetoacetate => Acetone. Reaction R01366. No gene is listed for this step.

[Further reactions]
Acetoacetate <=> Acetoacetyl-CoA. Succinyl-CoA + Acetoacetate <=> Succinate + Acetoacetyl-CoA (R00410, EC 2.8.3.5). Catalysed by 3-oxoacid CoA-transferase: IL334_007136 (87959266).
Acetoacetate => Acetoacetyl-CoA. ATP + Acetoacetate + CoA <=> AMP + Diphosphate + Acetoacetyl-CoA (R01357, EC 6.2.1.16). Catalysed by acetoacetyl-CoA synthetase: IL334_005234 (87957365).
Pyruvate => (S)-2-Acetolactate. (S)-2-Acetolactate + CO2 <=> 2 Pyruvate (R00226, EC 2.2.1.6). Catalysed by acetolactate synthase I/II/III large subunit: IL334_003248 (87955379); acetolactate synthase I/III small subunit: IL334_004923 (87957054).
Crotonoyl-CoA <=> (S)-3-Hydroxybutanoyl-CoA. (S)-3-Hydroxybutanoyl-CoA <=> Crotonoyl-CoA + H2O (R03026, EC 4.2.1.17). Catalysed by enoyl-CoA hydratase: IL334_003650 (87955781).
(S)-3-Hydroxybutanoyl-CoA <=> Acetoacetyl-CoA. (S)-3-Hydroxybutanoyl-CoA + NAD+ <=> Acetoacetyl-CoA + NADH + H+ (R01975, EC 1.1.1.35). Catalysed by 3-hydroxyacyl-CoA dehydrogenase: IL334_007183 (87959313).
(S)-3-Hydroxybutanoyl-CoA <=> Acetoacetyl-CoA. (S)-3-Hydroxybutanoyl-CoA + NADP+ <=> Acetoacetyl-CoA + NADPH + H+ (R01976, EC 1.1.1.157). Catalysed by 3-hydroxybutyryl-CoA dehydrogenase: IL334_007001 (87959131).
2-Oxoglutarate => 2-Hydroxyglutarate. 2-Hydroxyglutarate + FAD <=> 2-Oxoglutarate + FADH2 (R03534, EC 1.1.99.2). Catalysed by 2-hydroxyglutarate dehydrogenase: IL334_007694 (87959824).

[Modules complete in this genome]
GABA (gamma-Aminobutyrate) shunt (M00027)
